MapMan bin: Nucleotide metabolism > purines > GMP biosynthesis > GMP synthetase (GMPS)
Species: Solanum lycopersicum
Database: MapMan bin assignment (PLAZA 5.0)
Identifier: 6.1.2.3
Parent bin: Nucleotide metabolism > purines > GMP biosynthesis

Genes assigned to this bin (1):
- LOC101256508 (uncharacterized LOC101256508)
